A KEGG organism pathway
Organism: Pogona vitticeps (central bearded dragon) (Eukaryotes > Animals > Reptiles > Squamata)
Derived from the reference map by orthology, which does not show that the pathway is active here.

Reaction sequence 1:
1) L-Leucine <=> 4-Methyl-2-oxopentanoate. L-Leucine + 2-Oxoglutarate <=> 4-Methyl-2-oxopentanoate + L-Glutamate (R01090, EC 2.6.1.42). Catalysed by branched-chain amino acid aminotransferase: BCAT2 (110078578), BCAT1 (110090204).
2) 4-Methyl-2-oxopentanoate + Enzyme N6-(lipoyl)lysine => [Dihydrolipoyllysine-residue (2-methylpropanoyl)transferase] S-(3-methylbutanoyl)dihydrolipoyllysine. 4-Methyl-2-oxopentanoate + Thiamin diphosphate <=> 3-Methyl-1-hydroxybutyl-ThPP + CO2 (R07601, EC 1.2.4.4). Catalysed by 2-oxoisovalerate dehydrogenase E1 component subunit alpha: BCKDHA (110088527); 2-oxoisovalerate dehydrogenase E1 component subunit beta: BCKDHB (110080851). Then: 3-Methyl-1-hydroxybutyl-ThPP + Enzyme N6-(lipoyl)lysine <=> [Dihydrolipoyllysine-residue (2-methylpropanoyl)transferase] S-(3-methylbutanoyl)dihydrolipoyllysine + Thiamin diphosphate (R07602, EC 1.2.4.4). Catalysed by 2-oxoisovalerate dehydrogenase E1 component subunit alpha: BCKDHA; 2-oxoisovalerate dehydrogenase E1 component subunit beta: BCKDHB.
3) [Dihydrolipoyllysine-residue (2-methylpropanoyl)transferase] S-(3-methylbutanoyl)dihydrolipoyllysine => 3-Methylbutanoyl-CoA + Enzyme N6-(dihydrolipoyl)lysine. 3-Methylbutanoyl-CoA + Enzyme N6-(dihydrolipoyl)lysine <=> CoA + [Dihydrolipoyllysine-residue (2-methylpropanoyl)transferase] S-(3-methylbutanoyl)dihydrolipoyllysine (R04097, EC 2.3.1.168). Catalysed by 2-oxoisovalerate dehydrogenase E2 component (dihydrolipoyl transacylase): DBT (110076509).
4) Enzyme N6-(dihydrolipoyl)lysine => Enzyme N6-(lipoyl)lysine. Enzyme N6-(dihydrolipoyl)lysine + NAD+ <=> Enzyme N6-(lipoyl)lysine + NADH + H+ (R07618, EC 1.8.1.4). Catalysed by dihydrolipoyl dehydrogenase: DLD (110070348).
5) From the product of step 3: 3-Methylbutanoyl-CoA => 3-Methylcrotonyl-CoA. 3-Methylbutanoyl-CoA + FAD <=> 3-Methylcrotonyl-CoA + FADH2 (R04095, EC 1.3.8.4, 1.3.8.7). Catalysed by acyl-CoA dehydrogenase: ACADM (110079530); isovaleryl-CoA dehydrogenase: IVD (110080106).
6) 3-Methylcrotonyl-CoA => 3-Methylglutaconyl-CoA. ATP + 3-Methylcrotonyl-CoA + HCO3- <=> ADP + Orthophosphate + 3-Methylglutaconyl-CoA (R04138, EC 6.4.1.4). Catalysed by 3-methylcrotonyl-CoA carboxylase alpha subunit: MCCC1 (110086061); 3-methylcrotonyl-CoA carboxylase beta subunit: MCCC2 (110077353).
7) 3-Methylglutaconyl-CoA <=> (S)-3-Hydroxy-3-methylglutaryl-CoA. (S)-3-Hydroxy-3-methylglutaryl-CoA <=> 3-Methylglutaconyl-CoA + H2O (R02085, EC 4.2.1.18). Catalysed by methylglutaconyl-CoA hydratase: AUH (110081112).
8) (S)-3-Hydroxy-3-methylglutaryl-CoA => Acetoacetate. (S)-3-Hydroxy-3-methylglutaryl-CoA <=> Acetyl-CoA + Acetoacetate (R01360, EC 4.1.3.4). Catalysed by hydroxymethylglutaryl-CoA lyase: 110071227, HMGCLL1 (110073012), HMGCL (110082521).

Reaction sequence 2:
1) Propanoyl-CoA => (S)-Methylmalonyl-CoA. ATP + Propanoyl-CoA + HCO3- <=> ADP + Orthophosphate + (S)-Methylmalonyl-CoA (R01859, EC 6.4.1.3). Catalysed by propionyl-CoA carboxylase alpha subunit: PCCA (110083267); propionyl-CoA carboxylase beta subunit: PCCB (110075807).
2) (S)-Methylmalonyl-CoA <=> (R)-Methylmalonyl-CoA. (R)-Methylmalonyl-CoA <=> (S)-Methylmalonyl-CoA (R02765, EC 5.1.99.1). Catalysed by methylmalonyl-CoA/ethylmalonyl-CoA epimerase: MCEE (110074500).
3) (R)-Methylmalonyl-CoA <=> Succinyl-CoA (R00833, EC 5.4.99.2). Catalysed by methylmalonyl-CoA mutase: MMUT (110083222).

Further reactions:
  3-Methyl-2-oxobutanoic acid + Thiamin diphosphate => 2-Methyl-1-hydroxypropyl-ThPP. 3-Methyl-2-oxobutanoic acid + Thiamin diphosphate <=> 2-Methyl-1-hydroxypropyl-ThPP + CO2 (R07599, EC 1.2.4.4). Catalysed by 2-oxoisovalerate dehydrogenase E1 component subunit alpha: BCKDHA; 2-oxoisovalerate dehydrogenase E1 component subunit beta: BCKDHB.
  2-Methyl-1-hydroxypropyl-ThPP + Enzyme N6-(lipoyl)lysine <=> [Dihydrolipoyllysine-residue (2-methylpropanoyl)transferase] S-(2-methylpropanoyl)dihydrolipoyllysine + Thiamin diphosphate (R07600, EC 1.2.4.4). Catalysed by 2-oxoisovalerate dehydrogenase E1 component subunit alpha: BCKDHA; 2-oxoisovalerate dehydrogenase E1 component subunit beta: BCKDHB.
  (S)-3-Methyl-2-oxopentanoic acid + Thiamin diphosphate => 2-Methyl-1-hydroxybutyl-ThPP. (S)-3-Methyl-2-oxopentanoic acid + Thiamin diphosphate <=> 2-Methyl-1-hydroxybutyl-ThPP + CO2 (R07603, EC 1.2.4.4). Catalysed by 2-oxoisovalerate dehydrogenase E1 component subunit alpha: BCKDHA; 2-oxoisovalerate dehydrogenase E1 component subunit beta: BCKDHB.
  Enzyme N6-(lipoyl)lysine + 2-Methyl-1-hydroxybutyl-ThPP => [Dihydrolipoyllysine-residue (2-methylpropanoyl)transferase] S-(2-methylbutanoyl)dihydrolipoyllysine + Thiamin diphosphate. 2-Methyl-1-hydroxybutyl-ThPP + Enzyme N6-(lipoyl)lysine <=> [Dihydrolipoyllysine-residue (2-methylpropanoyl)transferase] S-(2-methylbutanoyl)dihydrolipoyllysine + Thiamin diphosphate (R07604, EC 1.2.4.4). Catalysed by 2-oxoisovalerate dehydrogenase E1 component subunit alpha: BCKDHA; 2-oxoisovalerate dehydrogenase E1 component subunit beta: BCKDHB.
  [Dihydrolipoyllysine-residue (2-methylpropanoyl)transferase] S-(2-methylbutanoyl)dihydrolipoyllysine => (S)-2-Methylbutanoyl-CoA + Enzyme N6-(dihydrolipoyl)lysine. (S)-2-Methylbutanoyl-CoA + Enzyme N6-(dihydrolipoyl)lysine <=> CoA + [Dihydrolipoyllysine-residue (2-methylpropanoyl)transferase] S-(2-methylbutanoyl)dihydrolipoyllysine (R03174, EC 2.3.1.168). Catalysed by 2-oxoisovalerate dehydrogenase E2 component (dihydrolipoyl transacylase): DBT.
  (S)-2-Methylbutanoyl-CoA => 2-Methylbut-2-enoyl-CoA. (S)-2-Methylbutanoyl-CoA + Acceptor <=> 2-Methylbut-2-enoyl-CoA + Reduced acceptor (R03172, EC 1.3.8.1, 1.3.8.5, 1.3.8.7). Catalysed by butyryl-CoA dehydrogenase: ACADS (110081950); acyl-CoA dehydrogenase: ACADM; short-chain 2-methylacyl-CoA dehydrogenase: ACADSB (110087224).
  2-Methylbut-2-enoyl-CoA => (2S,3S)-3-Hydroxy-2-methylbutanoyl-CoA. (2S,3S)-3-Hydroxy-2-methylbutanoyl-CoA <=> 2-Methylbut-2-enoyl-CoA + H2O (R04204, EC 4.2.1.17). Catalysed by enoyl-CoA hydratase: ECHS1 (110072287); enoyl-CoA hydratase / 3-hydroxyacyl-CoA dehydrogenase / 3,2-trans-enoyl-CoA isomerase: EHHADH (110075819); enoyl-CoA hydratase / long-chain 3-hydroxyacyl-CoA dehydrogenase: HADHA (110090547).
  (2S,3S)-3-Hydroxy-2-methylbutanoyl-CoA <=> 2-Methylacetoacetyl-CoA. (2S,3S)-3-Hydroxy-2-methylbutanoyl-CoA + NAD+ <=> 2-Methylacetoacetyl-CoA + NADH + H+ (R04203, EC 1.1.1.178, 1.1.1.35). Catalysed by 3-hydroxyacyl-CoA dehydrogenase: HADH (110080465); enoyl-CoA hydratase / 3-hydroxyacyl-CoA dehydrogenase / 3,2-trans-enoyl-CoA isomerase: EHHADH; 3-hydroxyacyl-CoA dehydrogenase / 3-hydroxy-2-methylbutyryl-CoA dehydrogenase: HSD17B10 (110089193).
  2-Methylacetoacetyl-CoA => Propanoyl-CoA + Acetyl-CoA. Propanoyl-CoA + Acetyl-CoA <=> CoA + 2-Methylacetoacetyl-CoA (R00927, EC 2.3.1.16). Catalysed by acetyl-CoA acyltransferase 2: ACAA2 (110090044); acetyl-CoA acyltransferase: HADHB (110090548); acetyl-CoA acyltransferase 1: ACAA1 (110085831).
  Acetyl-CoA <=> Acetoacetyl-CoA. 2 Acetyl-CoA <=> CoA + Acetoacetyl-CoA (R00238, EC 2.3.1.16, 2.3.1.9). Catalysed by acetyl-CoA C-acetyltransferase: ACAT1 (110084086), ACAT2 (110087548); acetyl-CoA acyltransferase 2: ACAA2; acetyl-CoA acyltransferase: HADHB; acetyl-CoA acyltransferase 1: ACAA1.
  Acetyl-CoA + Acetoacetyl-CoA => (S)-3-Hydroxy-3-methylglutaryl-CoA. (S)-3-Hydroxy-3-methylglutaryl-CoA + CoA <=> Acetyl-CoA + H2O + Acetoacetyl-CoA (R01978, EC 2.3.3.10). Catalysed by hydroxymethylglutaryl-CoA synthase: HMGCS1 (110073904), HMGCS2 (110089842).
  [Dihydrolipoyllysine-residue (2-methylpropanoyl)transferase] S-(2-methylpropanoyl)dihydrolipoyllysine => 2-Methylpropanoyl-CoA + Enzyme N6-(dihydrolipoyl)lysine. 2-Methylpropanoyl-CoA + Enzyme N6-(dihydrolipoyl)lysine <=> CoA + [Dihydrolipoyllysine-residue (2-methylpropanoyl)transferase] S-(2-methylpropanoyl)dihydrolipoyllysine (R02662, EC 2.3.1.168). Catalysed by 2-oxoisovalerate dehydrogenase E2 component (dihydrolipoyl transacylase): DBT.
  2-Methylpropanoyl-CoA => 2-Methylprop-2-enoyl-CoA. 2-Methylpropanoyl-CoA + Acceptor <=> 2-Methylprop-2-enoyl-CoA + Reduced acceptor (R02661, EC 1.3.8.1, 1.3.8.5, 1.3.8.7, 1.3.99.-). Catalysed by butyryl-CoA dehydrogenase: ACADS; acyl-CoA dehydrogenase: ACADM; short-chain 2-methylacyl-CoA dehydrogenase: ACADSB; isobutyryl-CoA dehydrogenase: ACAD8 (110078225).
  2-Methylprop-2-enoyl-CoA => (S)-3-Hydroxyisobutyryl-CoA. 2-Methylprop-2-enoyl-CoA + H2O <=> (S)-3-Hydroxyisobutyryl-CoA (R04224, EC 4.2.1.17). Catalysed by enoyl-CoA hydratase: ECHS1; enoyl-CoA hydratase / 3-hydroxyacyl-CoA dehydrogenase / 3,2-trans-enoyl-CoA isomerase: EHHADH; enoyl-CoA hydratase / long-chain 3-hydroxyacyl-CoA dehydrogenase: HADHA.
  (S)-3-Hydroxyisobutyryl-CoA => (S)-3-Hydroxyisobutyrate. (S)-3-Hydroxyisobutyryl-CoA + H2O <=> CoA + (S)-3-Hydroxyisobutyrate (R05064, EC 3.1.2.4). Catalysed by 3-hydroxyisobutyryl-CoA hydrolase: HIBCH (110083949).
  (S)-3-Hydroxyisobutyrate <=> (S)-Methylmalonate semialdehyde. (S)-3-Hydroxyisobutyrate + NAD+ <=> (S)-Methylmalonate semialdehyde + NADH + H+ (R05066, EC 1.1.1.31). Catalysed by 3-hydroxyisobutyrate dehydrogenase: HIBADH (110072331).
  (S)-Methylmalonate semialdehyde => Methylmalonate. (S)-Methylmalonate semialdehyde + NAD+ + H2O <=> Methylmalonate + NADH + H+ (R03869, EC 1.2.1.3). Catalysed by aldehyde dehydrogenase (NAD+): ALDH16A1 (110078504), ALDH2 (110083855), 110087384, 110087420; aldehyde dehydrogenase family 9 member A1: ALDH9A1 (110089732); aldehyde dehydrogenase family 7 member A1: ALDH7A1 (110077534).
  Methylmalonate => (R)-Methylmalonyl-CoA. Methylmalonate + CoA + ATP <=> (R)-Methylmalonyl-CoA + AMP + Diphosphate (R03383, EC 6.2.1.-). Catalysed by malonyl-CoA/methylmalonyl-CoA synthetase: ACSF3 (110076304).
  (S)-Methylmalonate semialdehyde => Methylmalonate. Methylmalonate + Hydrogen peroxide <=> (S)-Methylmalonate semialdehyde + Oxygen + H2O (R03871, EC 1.2.3.1). Catalysed by aldehyde oxidase: 110089018, AOX1 (110089019).
  3-Methylcrotonyl-CoA <=> 3-Hydroxyisovaleryl-CoA. 3-Hydroxyisovaleryl-CoA <=> 3-Methylcrotonyl-CoA + H2O (R04137, EC 4.2.1.17). Catalysed by enoyl-CoA hydratase: ECHS1; enoyl-CoA hydratase / 3-hydroxyacyl-CoA dehydrogenase / 3,2-trans-enoyl-CoA isomerase: EHHADH; enoyl-CoA hydratase / long-chain 3-hydroxyacyl-CoA dehydrogenase: HADHA.
  Acetoacetate <=> Acetoacetyl-CoA. Succinyl-CoA + Acetoacetate <=> Succinate + Acetoacetyl-CoA (R00410, EC 2.8.3.5). Catalysed by 3-oxoacid CoA-transferase: OXCT1 (110073911).
  Acetoacetate => Acetoacetyl-CoA. ATP + Acetoacetate + CoA <=> AMP + Diphosphate + Acetoacetyl-CoA (R01357, EC 6.2.1.16). Catalysed by acetoacetyl-CoA synthetase: AACS (110076602).
  L-Valine <=> 3-Methyl-2-oxobutanoic acid. L-Valine + 2-Oxoglutarate <=> 3-Methyl-2-oxobutanoic acid + L-Glutamate (R01214, EC 2.6.1.42). Catalysed by branched-chain amino acid aminotransferase: BCAT2, BCAT1.
  (R)-3-Amino-2-methylpropanoate <=> 2-Methyl-3-oxopropanoate. (R)-3-Amino-2-methylpropanoate + Pyruvate <=> 2-Methyl-3-oxopropanoate + L-Alanine (R02050, EC 2.6.1.40). Catalysed by alanine-glyoxylate transaminase / (R)-3-amino-2-methylpropionate-pyruvate transaminase: AGXT2 (110080093).
  2-Methyl-3-oxopropanoate => Propanoyl-CoA. 2-Methyl-3-oxopropanoate + CoA + NAD+ <=> Propanoyl-CoA + CO2 + NADH + H+ (R00922, EC 1.2.1.27). Catalysed by malonate-semialdehyde dehydrogenase (acetylating) / methylmalonate-semialdehyde dehydrogenase: ALDH6A1 (110086370).
  L-Isoleucine => (S)-3-Methyl-2-oxopentanoic acid. L-Isoleucine + H2O + Oxygen <=> (S)-3-Methyl-2-oxopentanoic acid + Ammonia + Hydrogen peroxide (R02197, EC 1.4.3.2). Catalysed by L-amino-acid oxidase: 110071372, 110088018, 110088019, 110088021, 110088022.
  L-Isoleucine <=> (S)-3-Methyl-2-oxopentanoic acid. L-Isoleucine + 2-Oxoglutarate <=> (S)-3-Methyl-2-oxopentanoic acid + L-Glutamate (R02199, EC 2.6.1.42). Catalysed by branched-chain amino acid aminotransferase: BCAT2, BCAT1.
  L-3-Aminoisobutanoate <=> (S)-Methylmalonate semialdehyde. L-3-Aminoisobutanoate + 2-Oxoglutarate <=> (S)-Methylmalonate semialdehyde + L-Glutamate (R04188, EC 2.6.1.22). Catalysed by 4-aminobutyrate aminotransferase / (S)-3-amino-2-methylpropionate transaminase: ABAT (110087141).

This pathway is Valine, leucine and isoleucine degradation - Pogona vitticeps (central bearded dragon).
KEGG pathway pvt00280
Class: Metabolism > Amino acid metabolism

Modules complete in this genome:
  Leucine degradation, leucine => acetoacetate + acetyl-CoA (M00036)
  Propanoyl-CoA metabolism, propanoyl-CoA => succinyl-CoA (M00741)
